Phosphatidylglycerol biosynthesis in Coprococcus hominis (ex Arizal et al. 2022)

Class: Phospholipid metabolism. Proteins placed by automatic annotation (unreviewed entries).

Sub-pathway: phosphatidylglycerol from CDP-diacylglycerol
Step 1 of 2: CDP-diacylglycerol--glycerol-3-phosphate 1-phosphatidyltransferase (EC 2.7.8.5). Genes: H9Q76_09055 (A0A7G9FK13), pgsA (H9Q76_06155, A0A7G9FQM1)
  a CDP-1,2-diacyl-sn-glycerol + sn-glycerol 3-phosphate = a 1,2-diacyl-sn-glycero-3-phospho-(1'-sn-glycero-3'-phosphate) + CMP + H(+) [RHEA:12593]
